Isopentenyl diphosphate biosynthesis via DXP pathway in Halobacillus dabanensis

Class: Isoprenoid biosynthesis. Proteins placed by automatic annotation (unreviewed entries).

Sub-pathway: isopentenyl diphosphate from 1-deoxy-D-xylulose 5-phosphate
Step 1 of 6: 1-deoxy-D-xylulose-5-phosphate reductoisomerase (EC 1.1.1.267). Genes: dxr (SAMN04487936_11073, A0A1I3Y6L3)
  2-C-methyl-D-erythritol 4-phosphate + NADP(+) = 1-deoxy-D-xylulose 5-phosphate + NADPH + H(+) [RHEA:13717]
Step 3 of 6: 4-(cytidine 5'-diphospho)-2-C-methyl-D-erythritol kinase (EC 2.7.1.148). Genes: ispE (SAMN04487936_11917, A0A1I4APZ3)
  4-CDP-2-C-methyl-D-erythritol + ATP = 4-CDP-2-C-methyl-D-erythritol 2-phosphate + ADP + H(+) [RHEA:18437]
Step 4 of 6: 2-C-methyl-D-erythritol 2,4-cyclodiphosphate synthase (EC 4.6.1.12); 2-C-methyl-D-erythritol 4-phosphate cytidylyltransferase (EC 2.7.7.60). Genes: ispDF (SAMN04487936_11668, A0A1I4A8M2)
  4-CDP-2-C-methyl-D-erythritol 2-phosphate = 2-C-methyl-D-erythritol 2,4-cyclic diphosphate + CMP [RHEA:23864]
  2-C-methyl-D-erythritol 4-phosphate + CTP + H(+) = 4-CDP-2-C-methyl-D-erythritol + diphosphate [RHEA:13429]
Step 5 of 6: (E)-4-hydroxy-3-methylbut-2-enyl-diphosphate synthase (flavodoxin) (EC 1.17.7.3). Genes: ispG (SAMN04487936_101304, A0A1I3PG05)
  (2E)-4-hydroxy-3-methylbut-2-enyl diphosphate + oxidized [flavodoxin] + H2O + 2 H(+) = 2-C-methyl-D-erythritol 2,4-cyclic diphosphate + reduced [flavodoxin] [RHEA:43604]
Step 6 of 6: 4-hydroxy-3-methylbut-2-enyl diphosphate reductase (EC 1.17.7.4). Genes: ispH (SAMN04487936_101298, A0A1I3PFR6)
  dimethylallyl diphosphate + 2 oxidized [2Fe-2S]-[ferredoxin] + H2O = (2E)-4-hydroxy-3-methylbut-2-enyl diphosphate + 2 reduced [2Fe-2S]-[ferredoxin] + 2 H(+) [RHEA:24825]
  isopentenyl diphosphate + 2 oxidized [2Fe-2S]-[ferredoxin] + H2O = (2E)-4-hydroxy-3-methylbut-2-enyl diphosphate + 2 reduced [2Fe-2S]-[ferredoxin] + 2 H(+) [RHEA:24488]
